One subsystem of Gut microbiome atlas model msp_1206, a genome-scale metabolic model of unclassified Clostridiales 2 (metagenomic species pangenome msp_1206): 9 reactions.
The model file names no subsystems; reactions are grouped by the subsystem or pathway that their identifiers have in BiGG, VMH, KEGG or MetaCyc, so a group may be only a fragment of its pathway.

1. sn-Glycero-3-phosphocholine glycerophosphohydrolase, EC 3.1.4.2, 3.1.4.46
   H2O + Glycerophosphocholine -> Glycerol-3-phosphate + Choline  (cytosol)

2. sn-Glycerol-3-phosphate:(acceptor) 2-oxidoreductase, EC 1.1.99.5
   FAD + Glycerol-3-phosphate <-> Glycerone-phosphate + FADH2  (cytosol)

3. sn-Glycerol-3-phosphate:NAD+ 2-oxidoreductase, EC 1.1.1.8, 1.1.1.94, 1.1.1.261
   NADH + H+ + Glycerone-phosphate -> NAD + Glycerol-3-phosphate  (cytosol)

4. CTP:sn-glycerol-3-phosphate cytidylyltransferase, EC 2.7.7.39
   CTP + Glycerol-3-phosphate <-> PPi + CDPglycerol  (cytosol)

5. CDPdiacylglycerol:sn-glycerol-3-phosphate 3-phosphatidyltransferase, EC 2.7.8.5
   Glycerol-3-phosphate + CDP-diacylglycerol -> CMP + Phosphatidylglycerophosphate  (cytosol)

6. sn-Glycero-3-phosphoethanolamine glycerophosphohydrolase, EC 3.1.4.2, 3.1.4.46
   H2O + Glycerophosphoethanolamine -> Glycerol-3-phosphate + Aminoethanol  (cytosol)

7. CTP:choline-phosphate cytidylyltransferase, EC 2.7.7.15
   CTP + Phosphocholine <-> PPi + CDPcholine  (cytosol)

8. CTP:phosphatidate cytidyltransferase, EC 2.7.7.41
   CTP + 1,2-diacyl-sn-glycerol 3-phosphate <-> PPi + CDP-diacylglycerol  (cytosol)

9. rxn06081, EC 2.7.8.-
   CDP-diacylglycerol + Phosphatidylglycerol -> CMP + Cardiolipin  (cytosol)

Subsystem: Glycerophospholipid metabolism